A pathway in Rattus norvegicus.

Interactions (the order is not curated; it follows the arrows of the diagram):
1. Ins2 binds (Irs2, Irs1)
2. (Irs2, Irs1) -| Foxa2 (PMID 14500912)
3. Foxa2 is required for Slc27a5
4. Foxa2 is required for (Abcc2, Slco1b2)
5. Foxa2 stimulates (GSTA1 (Gsta3l1), GSTA2 (Gsta3l1), Gstm2 (Gstm7))
6. Foxa2 stimulates Mttp
7. Foxa2 stimulates (Abcc4, Abcc3)
8. Irs1 is linked to Irs2
9. Irs2 -| Foxo1
10. Ppargc1b modifies Foxa2
11. (Foxa2, Foxa1) is required for AABR07035839.1 (Mlxipl)
12. (Fasn, Acaca) stimulates TAGs
13. TAGs -> Apob (catalysed by Mttp)
14. Ins2 stimulates Srebf1
15. Srebf1 -| Foxo1
16. Srebf1 binds Fasn

Genes and proteins (20): Irs2, Apob, Foxa2, Ppargc1b, Fasn, Gsta3l1, Acaca, Irs1, Abcc4, Abcc3, Abcc2, Mlxipl, Slc27a5, Slco1b2, Srebf1, Foxo1, Ins2, Foxa1, Gstm7, Mttp

Metabolites: TAGs

Pathway name: FOXA2 pathway
Rattus norvegicus pathway, WikiPathways WP5066
This pathway was inferred from Homo sapiens pathway WP5066.gpml (WP5066_r141217) with a 100.0% conversion rate.
Classified as: regulatory pathway

Role of Foxa2 in homeostatis of metabolic processes.

Literature for components:
- Srebf1: PMID 12440980
- Mttp: PMID 12440980
- Foxa2: PMID 16459311
References:
- Gao N et al. (2010) Foxa1 and Foxa2 maintain the metabolic and secretory features of the mature beta-cell. Mol Endocrinol. PMID 20534694
- Wolfrum C et al. (2006) Coactivation of Foxa2 through Pgc-1beta promotes liver fatty acid oxidation and triglyceride/VLDL secretion. Cell Metab. PMID 16459311
- Horton JD (2002) Sterol regulatory element-binding proteins: transcriptional activators of lipid synthesis. Biochem Soc Trans. PMID 12440980
- Wolfrum C et al. (2003) Insulin regulates the activity of forkhead transcription factor Hnf-3beta/Foxa-2 by Akt-mediated phosphorylation and nuclear/cytosolic localization. Proc Natl Acad Sci U S A. PMID 14500912
- Bochkis IM et al. (2008) Hepatocyte-specific ablation of Foxa2 alters bile acid homeostasis and results in endoplasmic reticulum stress. Nat Med. PMID 18660816